Protein modification > glycosylation > N-linked glycosylation > complex N-glycan maturation > class-II glucosidase II heterodimer > subunit beta
Oryza sativa Japonica Group, MapMan bin assignment (MapMan store resource 541)

Identifier: 18.1.1.6.2.2
Parent bin: Protein modification > glycosylation > N-linked glycosylation > complex N-glycan maturation > class-II glucosidase II heterodimer

Genes assigned to this bin (1):
- LOC4324264 (glucosidase 2 subunit beta-like)
